Vancomycin resistance - Enterococcus casseliflavus
KEGG pathway ecas01502
Organism: Enterococcus casseliflavus (Prokaryotes > Bacteria > Bacilli > Enterococcus)
Genes are placed on KEGG's reference pathway by orthology. The organism may not use every step.
Class: Human Diseases > Drug resistance: antimicrobial

Interactions and regulation (reference wiring, genes placed by orthology):
  Key: -> activation, -| inhibition, => induced expression, =| repressed expression, --- binding, -+- dissociation, ..> indirect effect, -/- lost interaction, ... state change.
  Vancomycin is linked to ECBG_00725 [vanSC]/ECBG_02845 [vanSC] (relation type not given)
  ECBG_00725 [vanSC]/ECBG_02845 [vanSC] -> ECBG_00724 [vanRC]/ECBG_02846 [vanRC] (phosphorylation)
  ECBG_00724 [vanRC]/ECBG_02846 [vanRC] => ECBG_02848 [vanXY]; ECBG_02849 [vanC]; ECBG_02132 [vanY]; ECBG_02847 [vanT]

Genes:
  ECBG_00725: hypothetical protein [K18350; EC 2.7.13.3]
  ECBG_02845: hypothetical protein [K18350; EC 2.7.13.3]
  ECBG_00724: hypothetical protein [K18349]
  ECBG_02846: hypothetical protein [K18349]
  ECBG_02392: D-alanine-D-alanine ligase [K01921; EC 6.3.2.4]
  ECBG_02396: alanine racemase [K01775; EC 5.1.1.1]
  ECBG_02393: UDP-N-acetylmuramoyl-tripeptide-D-alanyl-D-alanine ligase [K01929; EC 6.3.2.10]
  ECBG_02831: phospho-N-acetylmuramoyl-pentapeptide-transferase [K01000; EC 2.7.8.13]
  ECBG_02833: undecaprenyldiphospho-muramoylpentapeptide beta-N-acetylglucosaminyltransferase [K02563; EC 2.4.1.227]
  ECBG_02848: hypothetical protein [K18866; EC 3.4.13.22, 3.4.17.14]
  ECBG_02849: D-alanine-D-alanine ligase [K18856; EC 6.3.2.35]
  ECBG_02132: hypothetical protein [K07260; EC 3.4.17.14]
  ECBG_02847: alanine racemase [K18348; EC 5.1.1.18, 5.1.1.1]

Modules complete in this genome:
  Vancomycin resistance, D-Ala-D-Ser type (M00652)
